Organism: Mediterraneibacter torques. Proteins placed by automatic annotation (unreviewed entries).

Sub-pathway: phosphatidylglycerol from CDP-diacylglycerol
Step 1 of 2: CDP-diacylglycerol--glycerol-3-phosphate 1-phosphatidyltransferase (EC 2.7.8.5). Genes: pgsA (RTSSTS7063_02452, A0A173VIG3)
  a CDP-1,2-diacyl-sn-glycerol + sn-glycerol 3-phosphate = a 1,2-diacyl-sn-glycero-3-phospho-(1'-sn-glycero-3'-phosphate) + CMP + H(+) [RHEA:12593]

Pathway: phosphatidylglycerol biosynthesis (phospholipid metabolism) in Mediterraneibacter torques.
